Ligand: si:dkey-202e22.2
Organism: Danio rerio

Receptors in cell-cell communication lists:
- dcc: listed by ConnectomeDB2025; inferred from the human pair; PMID 17174565
- itga6b: listed by ConnectomeDB2025; inferred from the human pair; PMID 21799154
- itgb1a: listed by ConnectomeDB2025; inferred from the human pair; PMID 21799154
- neo1a: listed by ConnectomeDB2025; inferred from the human pair; PMID 18719102
- unc5a: listed by ConnectomeDB2025; inferred from the human pair; PMID 17174565
- unc5b: listed by ConnectomeDB2025; inferred from the human pair; PMID 18719102